Organism: Homo sapiens

Predicted complexes listed under this subunit:
1. MSH2, RECQL, [this subunit] [hu.MAP]
2. [this subunit], PELO, FBXL12 [hu.MAP3]
3. GALK1, [this subunit], PELO, FBXL12 [hu.MAP3]
4. GALK1, [this subunit], ZFYVE19, VPS4A [hu.MAP3]
5. [this subunit], SFXN4, CCDC47, PELO, FBXL12 [hu.MAP3]
6. GALK1, [this subunit], PELO, FBXL12, SAMHD1 [hu.MAP3]
7. MSH3, MSH2, [this subunit], OTUD7B, LTO1 [Havugimana2012]
8. GALK1, [this subunit], HEATR6, COQ8A, PELO, FBXL12 [hu.MAP3]
9. XPO1, XPOT, ARL1, [this subunit], SLC25A1, TRIP13, TTC27 [hu.MAP3]
10. PGM3, UMPS, GART, ARL1, GALK1, IRAK1, [this subunit], COQ8A, PELO, FBXL12, GGT7, NUBP2 [hu.MAP3]
11. XPO1, XPOT, UMPS, ATP2A2, ARL1, [this subunit], SLC25A1, CSE1L, SEC61A1, TRIP13, HSD17B12, TTC27, FANCI, CIAO2B [hu.MAP3]

Subunit: MSH6